Pathway: ABC transporters - Pseudomonas brenneri
KEGG pathway pbre02010
Organism: Pseudomonas brenneri (Prokaryotes > Bacteria > other Gammaproteobacteria > Pseudomonas)
Projected from a reference pathway through KEGG orthologs, so not all of it need apply to this organism.
Class: Environmental Information Processing > Membrane transport

## Interactions and regulation (reference wiring, genes placed by orthology)
  Key: -> activation, -| inhibition, => induced expression, =| repressed expression, --- binding, -+- dissociation, ..> indirect effect, -/- lost interaction, ... state change.
  Sulfate/Thiosulfate is linked to the complex of QDY63_02300 [cysA] + cysW + cysT + QDY63_09355 [cysP] (relation type not given)
  Orthophosphate is linked to the complex of pstB + pstA + QDY63_00475 [pstC] + QDY63_00480 [pstS]/QDY63_12280 [pstS] (relation type not given)
  L-Lysine/L-Arginine/L-Ornithine is linked to the complex of QDY63_24300 [argT] + QDY63_07405 [hisQ]/QDY63_12555 [hisQ] + QDY63_07400 [hisM]/QDY63_12550 [hisM] + QDY63_07390 [hisP]/QDY63_12545 [hisP] (relation type not given)
  Orthophosphoric monoester is linked to the complex of phnC + phnE + phnD (relation type not given)
  L-Histidine is linked to the complex of QDY63_07390 [hisP]/QDY63_12545 [hisP] + QDY63_07405 [hisQ]/QDY63_12555 [hisQ] + QDY63_07400 [hisM]/QDY63_12550 [hisM] + QDY63_07410 [hisJ]/QDY63_12560 [hisJ] (relation type not given)
  Taurine is linked to the complex of tauB + tauC + tauA (relation type not given)
  Alkanesulfonate is linked to the complex of ssuB/QDY63_02045 [ssuB]/QDY63_02335 [ssuB] + ssuC/QDY63_02050 [ssuC]/QDY63_02340 [ssuC] + QDY63_02040 [ssuA]/QDY63_02345 [ssuA]/QDY63_28600 [ssuA] (relation type not given)
  L-Glutamate/L-Aspartate is linked to the complex of QDY63_23585 [gltL] + QDY63_23575 [gltJ] + QDY63_23580 [gltK] + QDY63_23570 [gltI] (relation type not given)
  Fe3+ is linked to the complex of QDY63_23535 [afuC]/QDY63_28370 [afuC] + QDY63_03960 [afuB]/QDY63_28365 [afuB]/QDY63_28685 [afuB] + QDY63_03965 [afuA]/QDY63_28360 [afuA]/QDY63_28690 [afuA] (relation type not given)
  Molybdate is linked to the complex of modC + modB + modA (relation type not given)
  L-Cystine is linked to the complex of yecC + tcyL + tcyJ/QDY63_28470 [tcyA] (relation type not given)
  L-Amino acid is linked to the complex of QDY63_24090 [aapP] + QDY63_24095 [aapM] + QDY63_24100 [aapQ] + QDY63_06320 [aapJ]/QDY63_24105 [aapJ] (relation type not given)
  Putrescine is linked to the complex of QDY63_28525 [potI] + potA + QDY63_00550 [potF] group (QDY63_00550 [potF], QDY63_10085 [potF], QDY63_15660 [potF], QDY63_18770 [potF], QDY63_28540 [potF], QDY63_28550 [potF]) + QDY63_28530 [potH] (relation type not given)
  L-Arginine/L-Ornithine is linked to the complex of QDY63_21950 [aotP] + QDY63_21965 [aotQ] + QDY63_21960 [aotM] + QDY63_21970 [aotJ] (relation type not given)
  Maltose/Maltodextrin is linked to ugpC/QDY63_22335 [msmX] (relation type not given)
  Betaine/Choline/L-Proline is linked to the complex of choV/QDY63_03145 [proV] + choW/QDY63_03140 [proW] + choX group (choX, QDY63_03135 [proX], QDY63_09450 [proX], QDY63_12765 [proX], QDY63_17100 [proX], QDY63_27705 [proX], QDY63_27740 [proX]) (relation type not given)
  Betaine/Choline/L-Proline is linked to the complex of QDY63_25010 [opuA] + QDY63_24995 [opuBD]/QDY63_25005 [opuBD] + QDY63_25000 [opuC] (relation type not given)
  Galactose oligosaccharide/Cyclomaltodextrin/Maltodextrin is linked to ugpC/QDY63_22335 [msmX] (relation type not given)
  L-Lysine/L-Arginine/L-Ornithine is linked to the complex of QDY63_02815 [putative lysine/arginine/ornithine/histidine/octopine transport system permease protein] + QDY63_02825 [putative lysine/arginine/ornithine/histidine/octopine transport system ATP-binding protein]/QDY63_06280 [putative lysine/arginine/ornithine/histidine/octopine transport system ATP-binding protein] + QDY63_02810 [putative lysine/arginine/ornithine/histidine/octopine transport system permease protein] + QDY63_02820 [putative lysine/arginine/ornithine/histidine/octopine transport system substrate-binding protein] (relation type not given)
  L-Valine/L-Leucine/L-Isoleucine is linked to the complex of QDY63_04125 [livF] group (QDY63_04125 [livF], QDY63_07550 [livF], QDY63_11510 [livF], QDY63_11850 [livF], QDY63_13120 [livF]) + livG group (livG, QDY63_11515 [livG], QDY63_04120 [livG], QDY63_11855 [livG], QDY63_13115 [livG]) + livM group (livM, QDY63_07560 [livM], QDY63_11860 [livM], QDY63_13110 [livM]) + livH group (livH, QDY63_04110 [livH], QDY63_11520 [livH], QDY63_11865 [livH], QDY63_13105 [livH]) + QDY63_04105 [livK] group (QDY63_04105 [livK], QDY63_07575 [livK], QDY63_11525 [livK], QDY63_11870 [livK], QDY63_13125 [livK]) (relation type not given)
  Melibiose/Raffinose/Isomaltotriose is linked to QDY63_22335 [msmX] (relation type not given)
  Mannitol/D-Sorbitol is linked to the complex of ugpC/QDY63_22335 [msmX] + QDY63_15845 [smoG] + QDY63_15850 [smoF] + QDY63_15855 [smoE] (relation type not given)
  D-Methionine is linked to the complex of QDY63_01710 [metN]/QDY63_02480 [metN] + QDY63_01705 [metI]/QDY63_02475 [metI] + QDY63_01700 [metQ]/QDY63_02420 [metQ]/QDY63_02485 [metQ] (relation type not given)
  Urea is linked to the complex of urtE + urtD + urtC + urtB + urtA (relation type not given)
  Sucrose/Maltose/alpha,alpha-Trehalose is linked to QDY63_22335 [msmX] (relation type not given)
  Dipeptide/Heme/5-Aminolevulinate is linked to the complex of QDY63_24970 [dppF] + QDY63_24965 [dppD] + QDY63_24960 [dppC] + QDY63_24955 [dppB] + QDY63_00100 [dppA] group (QDY63_00100 [dppA], QDY63_24935 [dppA], QDY63_24940 [dppA], QDY63_24950 [dppA]) (relation type not given)
  alpha,alpha-Trehalose/Maltose is linked to ugpC (relation type not given)
  Cellobiose is linked to QDY63_22335 [msmX] (relation type not given)
  alpha-1,5-L-Arabinobiose/alpha-1,5-L-Arabinotriose/alpha-1,5-L-Arabinotetraose is linked to QDY63_22335 [msmX] (relation type not given)
  Chitobiose is linked to QDY63_22335 [msmX] (relation type not given)
  Phospholipid is linked to the complex of QDY63_01840 [mlaF]/QDY63_24625 [mlaF] + mlaE/QDY63_01845 [mlaE] + QDY63_24610 [mlaC] + mlaD/QDY63_01835 [mlaD] + QDY63_24605 [mlaB] (relation type not given)
  D-Glucose/D-Mannose is linked to the complex of QDY63_22335 [msmX] + QDY63_22340 [gtsC] + QDY63_22345 [gtsB] + QDY63_21995 [gtsA]/QDY63_22350 [gtsA] (relation type not given)
  AI-2/D-Ribose/D-Xylose is linked to the complex of QDY63_10640 [rbsA] group (QDY63_10640 [rbsA], QDY63_11765 [rbsA], QDY63_13190 [rbsA], QDY63_21315 [rbsA]) + QDY63_10645 [rbsC] group (QDY63_10645 [rbsC], QDY63_11770 [rbsC], QDY63_13200 [rbsC], QDY63_21310 [rbsC]) + QDY63_10635 [rbsB] group (QDY63_10635 [rbsB], QDY63_11760 [rbsB], QDY63_13195 [rbsB], QDY63_21305 [rbsB]) (relation type not given)
  Xylitol is linked to the complex of QDY63_17655 [xltA] + QDY63_17660 [xltB] + QDY63_17665 [xltC] (relation type not given)
  myo-Inositol is linked to the complex of QDY63_12725 [inositol transport system ATP-binding protein] + QDY63_12730 [inositol transport system permease protein] + QDY63_12720 [inositol transport system substrate-binding protein] (relation type not given)
  Glycerol is linked to the complex of QDY63_18495 [glpS] + QDY63_18480 [glpQ] + QDY63_18485 [glpP] + QDY63_18470 [glpV] + QDY63_18490 [glpT] (relation type not given)

## Genes
  QDY63_09355: sulfate ABC transporter substrate-binding protein [K02048]
  QDY63_02285: sulfate ABC transporter substrate-binding protein [K23163]
  cysT (QDY63_02290): (GenBank) sulfate ABC transporter permease subunit CysT [K02046]
  cysW (QDY63_02295): (GenBank) sulfate ABC transporter permease subunit CysW [K02047]
  QDY63_02300: sulfate ABC transporter ATP-binding protein [K02045; EC 7.3.2.3]
  tauA (QDY63_02555): (GenBank) taurine ABC transporter substrate-binding protein [K15551]
  tauA (QDY63_28620): (GenBank) taurine ABC transporter substrate-binding protein [K15551]
  tauC (QDY63_02545): (GenBank) taurine ABC transporter permease TauC [K15552]
  tauB (QDY63_02550): (GenBank) taurine ABC transporter ATP-binding subunit [K10831; EC 7.6.2.7]
  QDY63_02040: ABC transporter substrate-binding protein [K15553]
  QDY63_02345: ABC transporter substrate-binding protein [K15553]
  QDY63_28600: sulfonate ABC transporter substrate-binding protein [K15553]
  QDY63_02050: ABC transporter permease [K15554]
  QDY63_02340: ABC transporter permease subunit [K15554]
  ssuC (QDY63_28590): (GenBank) aliphatic sulfonate ABC transporter permease SsuC [K15554]
  QDY63_02045: ABC transporter ATP-binding protein [K15555; EC 7.6.2.14]
  QDY63_02335: ABC transporter ATP-binding protein [K15555; EC 7.6.2.14]
  ssuB (QDY63_28585): (GenBank) aliphatic sulfonates ABC transporter ATP-binding protein [K15555; EC 7.6.2.14]
  modA (QDY63_14500): (GenBank) molybdate ABC transporter substrate-binding protein [K02020]
  modB (QDY63_14495): (GenBank) molybdate ABC transporter permease subunit [K02018]
  modC (QDY63_14490): (GenBank) molybdenum ABC transporter ATP-binding protein [K02017; EC 7.3.2.5]
  QDY63_03965: extracellular solute-binding protein [K02012]
  QDY63_28360: putative 2-aminoethylphosphonate ABC transporter substrate-binding protein [K02012]
  QDY63_28690: extracellular solute-binding protein [K02012]
  QDY63_03960: iron ABC transporter permease [K02011]
  QDY63_28365: putative 2-aminoethylphosphonate ABC transporter permease subunit [K02011]
  QDY63_28685: iron ABC transporter permease [K02011]
  QDY63_23535: ABC transporter ATP-binding protein [K02010; EC 7.2.2.7]
  QDY63_28370: putative 2-aminoethylphosphonate ABC transporter ATP-binding protein [K02010; EC 7.2.2.7]
  QDY63_00550: polyamine ABC transporter substrate-binding protein [K11073]
  QDY63_10085: extracellular solute-binding protein [K11073]
  QDY63_15660: polyamine ABC transporter substrate-binding protein [K11073]
  QDY63_18770: polyamine ABC transporter substrate-binding protein [K11073]
  QDY63_28540: polyamine ABC transporter substrate-binding protein [K11073]
  QDY63_28550: polyamine ABC transporter substrate-binding protein [K11073]
  QDY63_28525: ABC transporter permease subunit [K11074]
  QDY63_28530: ABC transporter permease subunit [K11075]
  potA (QDY63_28535): (GenBank) polyamine ABC transporter ATP-binding protein [K11076; EC 7.6.2.16]
  choX (QDY63_01495): (GenBank) choline ABC transporter substrate-binding protein [K02002]
  QDY63_03135: ABC transporter substrate-binding protein [K02002]
  QDY63_09450: glycine betaine ABC transporter substrate-binding protein [K02002]
  QDY63_12765: ABC transporter substrate-binding protein [K02002]
  QDY63_17100: glycine betaine ABC transporter substrate-binding protein [K02002]
  QDY63_27705: choline ABC transporter substrate-binding protein [K02002]
  QDY63_27740: choline ABC transporter substrate-binding protein [K02002]
  QDY63_03140: proline/glycine betaine ABC transporter permease [K02001]
  choW (QDY63_27745): (GenBank) choline ABC transporter permease subunit [K02001]
  QDY63_03145: glycine betaine/L-proline ABC transporter ATP-binding protein [K02000; EC 7.6.2.9]
  choV (QDY63_27750): (GenBank) choline ABC transporter ATP-binding protein [K02000; EC 7.6.2.9]
  QDY63_25000: glycine betaine ABC transporter substrate-binding protein [K05845]
  QDY63_24995: ABC transporter permease [K05846]
  QDY63_25005: ABC transporter permease [K05846]
  QDY63_25010: ABC transporter ATP-binding protein [K05847; EC 7.6.2.9]
  ugpC (QDY63_15840): (GenBank) sn-glycerol-3-phosphate ABC transporter ATP-binding protein UgpC [K10111; EC 7.5.2.-]
  QDY63_22335: ABC transporter ATP-binding protein [K10112; EC 7.5.2.-]
  QDY63_15855: sugar ABC transporter substrate-binding protein [K10227]
  QDY63_15850: sugar ABC transporter permease [K10228]
  QDY63_15845: carbohydrate ABC transporter permease [K10229]
  QDY63_24610: ABC transporter substrate-binding protein [K07323]
  QDY63_01835: MlaD family protein [K02067]
  mlaD (QDY63_24615): (GenBank) outer membrane lipid asymmetry maintenance protein MlaD [K02067]
  QDY63_01845: ABC transporter permease [K02066]
  mlaE (QDY63_24620): (GenBank) lipid asymmetry maintenance ABC transporter permease subunit MlaE [K02066]
  QDY63_24605: STAS domain-containing protein [K07122]
  QDY63_01840: ATP-binding cassette domain-containing protein [K02065]
  QDY63_24625: ATP-binding cassette domain-containing protein [K02065]
  QDY63_21995: ABC transporter substrate-binding protein [K17315]
  QDY63_22350: ABC transporter substrate-binding protein [K17315]
  QDY63_22345: sugar ABC transporter permease [K17316]
  QDY63_22340: carbohydrate ABC transporter permease [K17317]
  QDY63_10635: sugar ABC transporter substrate-binding protein [K10439]
  QDY63_11760: substrate-binding domain-containing protein [K10439]
  QDY63_13195: sugar ABC transporter substrate-binding protein [K10439]
  QDY63_21305: substrate-binding domain-containing protein [K10439]
  QDY63_10645: ABC transporter permease [K10440]
  QDY63_11770: ribose ABC transporter permease [K10440]
  QDY63_13200: ABC transporter permease [K10440]
  QDY63_21310: ABC transporter permease [K10440]
  QDY63_10640: sugar ABC transporter ATP-binding protein [K10441; EC 7.5.2.7]
  QDY63_11765: sugar ABC transporter ATP-binding protein [K10441; EC 7.5.2.7]
  QDY63_13190: sugar ABC transporter ATP-binding protein [K10441; EC 7.5.2.7]
  QDY63_21315: sugar ABC transporter ATP-binding protein [K10441; EC 7.5.2.7]
  rbsD (QDY63_10660): (GenBank) D-ribose pyranase [K06726; EC 5.4.99.62]
  QDY63_17665: substrate-binding domain-containing protein [K17205]
  QDY63_17660: ABC transporter permease [K17206]
  QDY63_17655: sugar ABC transporter ATP-binding protein [K17207]
  QDY63_12720: sugar ABC transporter substrate-binding protein [K17213]
  QDY63_12730: ABC transporter permease [K17214]
  QDY63_12725: sugar ABC transporter ATP-binding protein [K17215]
  QDY63_18470: ABC transporter substrate-binding protein [K17321]
  QDY63_18485: sugar ABC transporter permease [K17322]
  QDY63_18480: carbohydrate ABC transporter permease [K17323]
  QDY63_18495: ABC transporter ATP-binding protein [K17324]
  QDY63_18490: ABC transporter ATP-binding protein [K17325]
  QDY63_00480: phosphate ABC transporter substrate-binding protein PstS [K02040]
  QDY63_12280: phosphate ABC transporter substrate-binding/OmpA family protein [K02040]
  QDY63_00475: ABC transporter permease subunit [K02037]
  pstA (QDY63_00470): (GenBank) phosphate ABC transporter permease PstA [K02038]
  pstB (QDY63_00465): (GenBank) phosphate ABC transporter ATP-binding protein PstB [K02036; EC 7.3.2.1]
  phnD (QDY63_09275): (GenBank) phosphonate ABC transporter substrate-binding protein [K02044]
  phnE (QDY63_09280): (GenBank) phosphonate ABC transporter, permease protein PhnE [K02042]
  phnC (QDY63_09270): (GenBank) phosphonate ABC transporter ATP-binding protein [K02041; EC 7.3.2.2]
  QDY63_24300: transporter substrate-binding domain-containing protein [K10013]
  QDY63_07400: ABC transporter permease [K10015]
  QDY63_12550: ABC transporter permease [K10015]
  QDY63_07405: ABC transporter permease [K10016]
  QDY63_12555: ABC transporter permease [K10016]
  QDY63_07390: ATP-binding cassette domain-containing protein [K10017; EC 7.4.2.1]
  QDY63_12545: ATP-binding cassette domain-containing protein [K10017; EC 7.4.2.1]
  QDY63_07410: transporter substrate-binding domain-containing protein [K10014]
  QDY63_12560: ABC transporter substrate-binding protein [K10014]
  QDY63_23570: glutamate/aspartate ABC transporter substrate-binding protein [K10001]
  QDY63_23580: ABC transporter permease subunit [K10002]
  QDY63_23575: amino acid ABC transporter permease [K10003]
  QDY63_23585: amino acid ABC transporter ATP-binding protein [K10004; EC 7.4.2.1]
  QDY63_06320: amino acid ABC transporter substrate-binding protein [K09969]
  QDY63_24105: amino acid ABC transporter substrate-binding protein [K09969]
  QDY63_24100: amino acid ABC transporter permease [K09970]
  QDY63_24095: amino acid ABC transporter permease [K09971]
  QDY63_24090: amino acid ABC transporter ATP-binding protein [K09972; EC 7.4.2.1]
  tcyJ (QDY63_02520): (GenBank) cystine ABC transporter substrate-binding protein [K02424]
  QDY63_28470: transporter substrate-binding domain-containing protein [K02424]
  tcyL (QDY63_02515): (GenBank) cystine ABC transporter permease [K10009]
  yecC (QDY63_02510): (GenBank) L-cystine ABC transporter ATP-binding protein YecC [K10010; EC 7.4.2.1]
  QDY63_21970: ABC transporter substrate-binding protein [K10022]
  QDY63_21960: ABC transporter permease [K10023]
  QDY63_21965: ABC transporter permease [K10024]
  QDY63_21950: ATP-binding cassette domain-containing protein [K10025; EC 7.4.2.1]
  QDY63_02820: ABC transporter substrate-binding protein [K23055]
  QDY63_02815: ABC transporter permease [K23056]
  QDY63_02810: ABC transporter permease [K23057]
  QDY63_02825: ABC transporter ATP-binding protein [K23058; EC 7.4.2.1]
  QDY63_06280: ATP-binding cassette domain-containing protein [K23058; EC 7.4.2.1]
  QDY63_04105: branched-chain amino acid ABC transporter substrate-binding protein [K01999]
  QDY63_07575: branched-chain amino acid ABC transporter substrate-binding protein [K01999]
  QDY63_11525: ABC transporter substrate-binding protein [K01999]
  QDY63_11870: ABC transporter substrate-binding protein [K01999]
  QDY63_13125: branched-chain amino acid ABC transporter substrate-binding protein [K01999]
  QDY63_04110: branched-chain amino acid ABC transporter permease [K01997]
  livH (QDY63_07565): (GenBank) high-affinity branched-chain amino acid ABC transporter permease LivH [K01997]
  QDY63_11520: branched-chain amino acid ABC transporter permease [K01997]
  QDY63_11865: branched-chain amino acid ABC transporter permease [K01997]
  QDY63_13105: branched-chain amino acid ABC transporter permease [K01997]
  livM (QDY63_04115): (GenBank) high-affinity branched-chain amino acid ABC transporter permease LivM [K01998]
  QDY63_07560: high-affinity branched-chain amino acid ABC transporter permease LivM [K01998]
  QDY63_11515: branched-chain amino acid ABC transporter ATP-binding protein/permease [K01995]
  QDY63_11860: branched-chain amino acid ABC transporter permease [K01998]
  QDY63_13110: ABC transporter ATP-binding protein [K01998]
  QDY63_04120: ATP-binding cassette domain-containing protein [K01995]
  livG (QDY63_07555): (GenBank) high-affinity branched-chain amino acid ABC transporter ATP-binding protein LivG [K01995]
  QDY63_11855: ABC transporter ATP-binding protein [K01995]
  QDY63_13115: ABC transporter ATP-binding protein [K01995]
  QDY63_04125: ABC transporter ATP-binding protein [K01996]
  QDY63_07550: ABC transporter ATP-binding protein [K01996]
  QDY63_11510: ABC transporter ATP-binding protein [K01996]
  QDY63_11850: ABC transporter ATP-binding protein [K01996]
  QDY63_13120: ABC transporter ATP-binding protein [K01996]
  QDY63_01700: MetQ/NlpA family ABC transporter substrate-binding protein [K02073]
  QDY63_02420: MetQ/NlpA family ABC transporter substrate-binding protein [K02073]
  QDY63_02485: MetQ/NlpA family ABC transporter substrate-binding protein [K02073]
  QDY63_01705: ABC transporter permease [K02072]
  QDY63_02475: ABC transporter permease [K02072]
  QDY63_01710: methionine ABC transporter ATP-binding protein [K02071]
  QDY63_02480: ATP-binding cassette domain-containing protein [K02071]
  urtA (QDY63_04275): (GenBank) urea ABC transporter substrate-binding protein [K11959]
  urtB (QDY63_04270): (GenBank) urea ABC transporter permease subunit UrtB [K11960]
  urtC (QDY63_04265): (GenBank) urea ABC transporter permease subunit UrtC [K11961]
  urtD (QDY63_04260): (GenBank) urea ABC transporter ATP-binding protein UrtD [K11962]
  urtE (QDY63_04255): (GenBank) urea ABC transporter ATP-binding subunit UrtE [K11963]
  QDY63_00100: ABC transporter substrate-binding protein [K12368]
  QDY63_24935: ABC transporter substrate-binding protein [K12368]
  QDY63_24940: ABC transporter substrate-binding protein [K12368]
  QDY63_24950: ABC transporter substrate-binding protein [K12368]
  QDY63_24955: ABC transporter permease subunit [K12369]
  QDY63_24960: ABC transporter permease subunit [K12370]
  QDY63_24965: ABC transporter ATP-binding protein [K12371]
  QDY63_24970: ABC transporter ATP-binding protein [K12372]
  QDY63_16620: extracellular solute-binding protein [K13893]
